alpha-Linolenic acid metabolism - Lederbergia lenta
KEGG pathway blen00592
Organism: Lederbergia lenta (Prokaryotes > Bacteria > Bacilli > Lederbergia)
Derived from the reference map by orthology, which does not show that the pathway is active here.
Class: Metabolism > Lipid metabolism

## Reactions
- 3-Oxo-OPC8-CoA => OPC6-CoA. OPC6-CoA + Acetyl-CoA <=> CoA + 3-Oxo-OPC8-CoA (R07891, EC 2.3.1.16). Catalysed by acetyl-CoA acyltransferase: NCTC4824_04280.
- 3-Oxo-OPC6-CoA => OPC4-CoA. OPC4-CoA + Acetyl-CoA <=> CoA + 3-Oxo-OPC6-CoA (R07895, EC 2.3.1.16). Catalysed by acetyl-CoA acyltransferase: NCTC4824_04280.
- 3-Oxo-OPC4-CoA => (+)-7-Isojasmonic acid CoA. (+)-7-Isojasmonic acid CoA + Acetyl-CoA <=> CoA + 3-Oxo-OPC4-CoA (R07899, EC 2.3.1.16). Catalysed by acetyl-CoA acyltransferase: NCTC4824_04280.
